Sesquiterpenoid and triterpenoid biosynthesis - Ostreococcus tauri
KEGG pathway ota00909
Organism: Ostreococcus tauri (Eukaryotes > Plants > Green algae > Mamiellophyceae)
Genes are placed on KEGG's reference pathway by orthology. The organism may not use every step.
Class: Metabolism > Metabolism of terpenoids and polyketides

## Reactions
trans,trans-Farnesyl diphosphate => Presqualene diphosphate. 2 trans,trans-Farnesyl diphosphate <=> Diphosphate + Presqualene diphosphate (R00702, EC 2.5.1.21). Catalysed by farnesyl-diphosphate farnesyltransferase: OT_ostta04g02080.
Presqualene diphosphate => Squalene. Presqualene diphosphate + NADPH + H+ <=> Diphosphate + Squalene + NADP+ (R02872, EC 2.5.1.21). Catalysed by farnesyl-diphosphate farnesyltransferase: OT_ostta04g02080.
Squalene => (S)-2,3-Epoxysqualene. Squalene + Oxygen + [Reduced NADPH---hemoprotein reductase] <=> (S)-2,3-Epoxysqualene + [Oxidized NADPH---hemoprotein reductase] + H2O (R02874, EC 1.14.14.17). Catalysed by squalene monooxygenase: OT_ostta08g03180.
